# Bacterial invasion of epithelial cells - Vigna umbellata (ricebean)
KEGG pathway vum05100
Organism: Vigna umbellata (ricebean) (Eukaryotes > Plants > Eudicots > Pea family)
Projected from a reference pathway through KEGG orthologs, so not all of it need apply to this organism.
Only part of this genome's gene assignments is listed here.
Class: Human Diseases > Infectious disease: bacterial

Many pathogenic bacteria can invade phagocytic and non-phagocytic cells and colonize them intracellularly, then become disseminated to other cells. Invasive bacteria induce their own uptake by non-phagocytic host cells (e.g. epithelial cells) using two mechanisms referred to as zipper model and trigger model. Listeria, Staphylococcus, Streptococcus, and Yersinia are examples of bacteria that enter using the zipper model. These bacteria express proteins on their surfaces that interact with cellular receptors, initiating signalling cascades that result in close apposition of the cellular membrane around the entering bacteria. Shigella and Salmonella are the examples of bacteria entering cells using the trigger model. These bacteria use type III secretion systems to inject protein effectors that interact with the actin cytoskeleton.

Genes
* 124830588: dynamin-2B-like isoform X1 [K01528; EC 3.6.5.5]
* ADL6 (124833712): dynamin-2A [K01528; EC 3.6.5.5]
* 124822618: rac-like GTP-binding protein RAC2 [K04392]
* 124838738: rac-like GTP-binding protein RAC13 [K04392]
* ROP9 (124839276): rac-like GTP-binding protein ARAC7 isoform X1 [K04392]
* 124840986: rac-like GTP-binding protein RAC1 [K04392]
* 124842098: rac-like GTP-binding protein ARAC8 [K04392]
* 124823362: clathrin heavy chain 1 isoform X1 [K04646]
* 124844805: actin-related protein 2/3 complex subunit 5A-like [K05754]
* ARPC4 (124825362): actin related protein 2/3 complex, subunit 4 [K05755]
* 124837579: actin related protein 2/3 complex, subunit 3 [K05756]
* LOC124836812 (124836812): actin related protein 2/3 complex, subunit 1A/1B [K05757]
* LOC148198261 (148198261): actin related protein 2/3 complex, subunit 1A/1B [K05757]
* REV7 (124832931): mitotic spindle assembly checkpoint protein MAD2B [K13728]
* ARP2 (124845536): actin-related protein 2 [K17260]
